# Histidine metabolism - Eumetopias jubatus (Steller sea lion)
KEGG pathway eju00340
Organism: Eumetopias jubatus (Steller sea lion) (Eukaryotes > Animals > Mammals > Carnivora)
Genes are placed on KEGG's reference pathway by orthology. The organism may not use every step.
Class: Metabolism > Amino acid metabolism

Histidine degradation, histidine => N-formiminoglutamate => glutamate (module M00045, complete in this genome)
Step 1: L-Histidine => Urocanate. L-Histidine <=> Urocanate + Ammonia (R01168, EC 4.3.1.3). Catalysed by histidine ammonia-lyase: HAL (114211050).
Step 2: Urocanate => 4-Imidazolone-5-propanoate. 4-Imidazolone-5-propanoate <=> Urocanate + H2O (R02914, EC 4.2.1.49). Catalysed by urocanate hydratase: UROC1 (114207800).
Step 3: 4-Imidazolone-5-propanoate => N-Formimino-L-glutamate. 4-Imidazolone-5-propanoate + H2O <=> N-Formimino-L-glutamate (R02288, EC 3.5.2.7). Catalysed by imidazolonepropionase: AMDHD1 (114211057).
Step 4: N-Formimino-L-glutamate => N-Formyl-L-glutamate. Reaction R02286. No gene is listed for this step.
Step 5: N-Formyl-L-glutamate => L-Glutamate. Reaction R00525. No gene is listed for this step.
* Alternative to steps 4-5: N-Formimino-L-glutamate <=> L-Glutamate. 5-Formiminotetrahydrofolate + L-Glutamate <=> Tetrahydrofolate + N-Formimino-L-glutamate (R02287, EC 2.1.2.5). Catalysed by glutamate formiminotransferase / formiminotetrahydrofolate cyclodeaminase: FTCD (114201845).

Further reactions
* N(pi)-Methyl-L-histidine => beta-Alanyl-N(pi)-methyl-L-histidine. ATP + N(pi)-Methyl-L-histidine + beta-Alanine <=> ADP + Orthophosphate + beta-Alanyl-N(pi)-methyl-L-histidine (R03286, EC 6.3.2.11). Catalysed by carnosine synthase: CARNS1 (114220188).
* beta-Alanyl-N(pi)-methyl-L-histidine => N(pi)-Methyl-L-histidine. beta-Alanyl-N(pi)-methyl-L-histidine + H2O <=> beta-Alanine + N(pi)-Methyl-L-histidine (R03288, EC 3.4.13.20). Catalysed by beta-Ala-His dipeptidase: CNDP1 (114208805).
* Imidazole-4-acetaldehyde => Imidazole-4-acetate. Imidazole-4-acetaldehyde + NAD+ + H2O <=> Imidazole-4-acetate + NADH + H+ (R04065, EC 1.2.1.3). Catalysed by aldehyde dehydrogenase (NAD+): 114224513, 114217289, 114218492, 114219023, ALDH2 (114219083), ALDH1B1 (114213574), ALDH3A2 (114198199), ALDH16A1 (114199647); aldehyde dehydrogenase family 9 member A1: ALDH9A1 (114210485); aldehyde dehydrogenase family 7 member A1: ALDH7A1 (114209580).
* N-Formyl-L-aspartate => L-Aspartate. N-Formyl-L-aspartate + H2O <=> Formate + L-Aspartate (R00526, EC 3.5.1.15). Catalysed by aspartoacylase: ASPA (114202301).
* L-Histidine => Carnosine. ATP + L-Histidine + beta-Alanine <=> ADP + Orthophosphate + Carnosine (R01164, EC 6.3.2.11). Catalysed by carnosine synthase: CARNS1.
* Carnosine => L-Histidine. Carnosine + H2O <=> beta-Alanine + L-Histidine (R01166, EC 3.4.13.18, 3.4.13.20). Catalysed by beta-Ala-His dipeptidase: CNDP1; cytosolic nonspecific dipeptidase: CNDP2 (114208836).
* L-Histidine => Histamine. L-Histidine <=> Histamine + CO2 (R01167, EC 4.1.1.22). Catalysed by histidine decarboxylase: HDC (114206458).
* Histamine => Imidazole-4-acetaldehyde. Histamine + Oxygen + H2O <=> Imidazole-4-acetaldehyde + Ammonia + Hydrogen peroxide (R02150, EC 1.4.3.22). Catalysed by diamine oxidase: AOC1 (114198028).
* Histamine => N-Methylhistamine. S-Adenosyl-L-methionine + Histamine <=> S-Adenosyl-L-homocysteine + N-Methylhistamine (R02155, EC 2.1.1.8). Catalysed by histamine N-methyltransferase: HNMT (114207302).
* N-Methylhistamine => Methylimidazole acetaldehyde. N-Methylhistamine + H2O + Oxygen <=> Methylimidazole acetaldehyde + Ammonia + Hydrogen peroxide (R04674, EC 1.4.3.22, 1.4.3.4). Catalysed by monoamine oxidase: MAOB (114216818), MAOA (114216876); diamine oxidase: AOC1.
* Methylimidazole acetaldehyde => Methylimidazoleacetic acid. Methylimidazole acetaldehyde + NAD+ + H2O <=> Methylimidazoleacetic acid + NADH + H+ (R04996, EC 1.2.1.5). Catalysed by aldehyde dehydrogenase (NAD(P)+): ALDH3B1 (114220292), ALDH3B2 (114220368), ALDH3A1 (114198189).
* Carnosine => beta-Alanyl-N(pi)-methyl-L-histidine. S-Adenosyl-L-methionine + Carnosine <=> S-Adenosyl-L-homocysteine + beta-Alanyl-N(pi)-methyl-L-histidine (R02144, EC 2.1.1.22). Catalysed by carnosine N-methyltransferase: CARNMT1 (114202323).

Compounds on the reference map, across all species
L-Glutamate; 2-Oxoglutarate; L-Aspartate; 5-Phospho-alpha-D-ribose 1-diphosphate; L-Histidine; Carnosine; Histamine; N-Formimino-L-glutamate; Urocanate; L-Histidinol; N-Formyl-L-aspartate; N-Formyl-L-glutamate; L-Histidinol phosphate; N(pi)-Methyl-L-histidine; beta-Alanyl-N(pi)-methyl-L-histidine; 3-(Imidazol-4-yl)-2-oxopropyl phosphate; L-Histidinal; 1-(5-Phospho-D-ribosyl)-ATP; Phosphoribosyl-AMP; Imidazole-4-acetate; Imidazol-5-yl-pyruvate; N-Formimino-L-aspartate; 4-Imidazolone-5-propanoate; 1-(5-Phosphoribosyl)imidazole-4-acetate; D-erythro-1-(Imidazol-4-yl)glycerol 3-phosphate; 1-(5'-Phosphoribosyl)-5-amino-4-imidazolecarboxamide; 5-(5-Phospho-D-ribosylaminoformimino)-1-(5-phosphoribosyl)-imidazole-4-carboxamide; N-(5'-Phospho-D-1'-ribulosylformimino)-5-amino-1-(5''-phospho-D-ribosyl)-4-imidazolecarboxamide; N-Methylhistamine; Imidazole-4-acetaldehyde; (1-Ribosylimidazole)-4-acetate; 4-Imidazolone-5-acetate; 4-(beta-Acetylaminoethyl)imidazole; Hydantoin-5-propionate; Imidazole lactate; Ergothioneine; Thiourocanic acid; 4-Oxoglutaramate; Hercynine; Methylimidazole acetaldehyde; Methylimidazoleacetic acid; N-Carbamyl-L-glutamate; Isoglutamine; Formylisoglutamine; Dihydrourocanate; S-(Hercyn-2-yl)-L-cysteine S-oxide; gamma-L-Glutamyl-S-(hercyn-2-yl)-L-cysteine S-oxide

Modules complete in this genome
* Histidine degradation, histidine => N-formiminoglutamate => glutamate (M00045)

Related pathways
* Pentose phosphate pathway; Purine metabolism; Alanine, aspartate and glutamate metabolism
